Ribosome biogenesis in eukaryotes - Mycobacteroides chelonae
KEGG pathway mche03008
Organism: Mycobacteroides chelonae (Prokaryotes > Bacteria > Actinomycetota > Mycobacteroides)
Derived from the reference map by orthology, which does not show that the pathway is active here.
Only part of this genome's gene assignments is listed here.
Class: Genetic Information Processing > Translation

Ribosomes are the cellular factories responsible for making proteins. In eukaryotes, ribosome biogenesis involves the production and correct assembly of four rRNAs and about 80 ribosomal proteins. It requires hundreds of factors not present in the mature particle. In the absence of these proteins, ribosome biogenesis is stalled and cell growth is terminated even under optimal growth conditions. The primary pre-rRNA transcript is assembled into the 90S pre-ribosome, which contains both 40S and 60S assembly factors. Within this complex, the pre-rRNA is cleaved. pre-60S ribosomes are subjected to several sequential processing steps in the nucleoplasm involving numerous assembly intermediates before it is exported to the cytoplasm and matured into the 60S ribosomal subunit. The pre-40S ribosome is matured to the small ribosomal subunit in the cytoplasm by cleavage.

## Genes
BB28_16440: ribonuclease III [K03685; EC 3.1.26.3]
BB28_08335: oligoribonuclease [K13288; EC 3.1.-.-]
